A KEGG organism pathway
Organism: Stanieria sp. NIES-3757 (Prokaryotes > Bacteria > Cyanobacteriota > Stanieria)
Genes are placed on KEGG's reference pathway by orthology. The organism may not use every step.

Reaction sequence 1
(1) L-Glutamate => L-Glutamyl-tRNA(Glu). tRNA(Glu) + L-Glutamate + ATP <=> L-Glutamyl-tRNA(Glu) + Diphosphate + AMP (R05578, EC 6.1.1.17). Catalysed by glutamyl-tRNA synthetase: STA3757_12940.
(2) L-Glutamyl-tRNA(Glu) => (S)-4-Amino-5-oxopentanoate. L-Glutamyl-tRNA(Glu) + NADPH + H+ <=> (S)-4-Amino-5-oxopentanoate + tRNA(Glu) + NADP+ (R04109, EC 1.2.1.70). Catalysed by glutamyl-tRNA reductase: STA3757_40960.
(3) (S)-4-Amino-5-oxopentanoate => 5-Aminolevulinate. 5-Aminolevulinate <=> (S)-4-Amino-5-oxopentanoate (R02272, EC 5.4.3.8). Catalysed by glutamate-1-semialdehyde 2,1-aminomutase: STA3757_31090, hemL (STA3757_33830).
(4) 5-Aminolevulinate => Porphobilinogen. 2 5-Aminolevulinate <=> Porphobilinogen + 2 H2O (R00036, EC 4.2.1.24). Catalysed by porphobilinogen synthase: STA3757_11900.
(5) Porphobilinogen => Hydroxymethylbilane. 4 Porphobilinogen + H2O <=> Hydroxymethylbilane + 4 Ammonia (R00084, EC 2.5.1.61). Catalysed by hydroxymethylbilane synthase: STA3757_47120.
(6) Hydroxymethylbilane => Uroporphyrinogen III. Hydroxymethylbilane <=> Uroporphyrinogen III + H2O (R03165, EC 4.2.1.75). Catalysed by uroporphyrinogen III methyltransferase / synthase: STA3757_38780.
(7) Uroporphyrinogen III => Coproporphyrinogen III. Uroporphyrinogen III <=> Coproporphyrinogen III + 4 CO2 (R03197, EC 4.1.1.37). Catalysed by uroporphyrinogen decarboxylase: STA3757_45230.
(8) Coproporphyrinogen III => Protoporphyrinogen IX. Coproporphyrinogen III + Oxygen <=> Protoporphyrinogen IX + 2 CO2 + 2 H2O (R03220, EC 1.3.3.3). Catalysed by coproporphyrinogen III oxidase: hemF (STA3757_18490), STA3757_30840.
(9) Protoporphyrinogen IX => Protoporphyrin. Protoporphyrinogen IX + 3 Acceptor <=> Protoporphyrin + 3 Reduced acceptor (R12605, EC 1.3.99.-). Catalysed by protoporphyrinogen IX oxidase: STA3757_36260.
(10) Protoporphyrin => Heme. Protoporphyrin + Fe2+ <=> Heme + 2 H+ (R00310, EC 4.98.1.1). Catalysed by protoporphyrin/coproporphyrin ferrochelatase: STA3757_22010, STA3757_40790.

Reaction sequence 2 (genes listed for only part of it)
(1) Uroporphyrinogen III => Precorrin 2. 2 S-Adenosyl-L-methionine + Uroporphyrinogen III <=> 2 S-Adenosyl-L-homocysteine + Precorrin 2 (R03194, EC 2.1.1.107). Catalysed by uroporphyrin-III C-methyltransferase: STA3757_09830; uroporphyrinogen III methyltransferase / synthase: STA3757_38780.
(2) Precorrin 2 => Sirohydrochlorin. Reaction R03947. No gene is listed for this step.
(3) Sirohydrochlorin => Cobalt-sirohydrochlorin. Sirohydrochlorin + Cobalt ion <=> Cobalt-sirohydrochlorin + 2 H+ (R05807, EC 4.99.1.3). Catalysed by sirohydrochlorin cobaltochelatase: STA3757_04720, STA3757_09840.
(4) Cobalt-sirohydrochlorin => Cobalt-factor III. Cobalt-sirohydrochlorin + S-Adenosyl-L-methionine <=> Cobalt-factor III + S-Adenosyl-L-homocysteine (R05808, EC 2.1.1.151). Catalysed by precorrin-2/cobalt-factor-2 C20-methyltransferase: STA3757_06300.
(5) Cobalt-factor III => Cobalt-precorrin 4. S-Adenosyl-L-methionine + Cobalt-factor III + Reduced acceptor <=> S-Adenosyl-L-homocysteine + Cobalt-precorrin 4 + Acceptor (R11580, EC 2.1.1.272). Catalysed by cobalt-precorrin 5A hydrolase / cobalt-factor III methyltransferase / precorrin-3B C17-methyltransferase: STA3757_36620.
(6) Cobalt-precorrin 4 => Cobalt-precorrin 5A. Cobalt-precorrin 4 + S-Adenosyl-L-methionine <=> Cobalt-precorrin 5A + S-Adenosyl-L-homocysteine (R05810, EC 2.1.1.271). Catalysed by precorrin-4/cobalt-precorrin-4 C11-methyltransferase: STA3757_25620.
(7) Cobalt-precorrin 5A => Cobalt-precorrin 5B. Cobalt-precorrin 5A + H2O <=> Cobalt-precorrin 5B + Acetaldehyde (R07772, EC 3.7.1.12). Catalysed by cobalt-precorrin 5A hydrolase / cobalt-factor III methyltransferase / precorrin-3B C17-methyltransferase: STA3757_36620.
(8) Cobalt-precorrin 5B => Cobalt-precorrin 6. Cobalt-precorrin 5B + S-Adenosyl-L-methionine <=> Cobalt-precorrin 6 + S-Adenosyl-L-homocysteine (R07773, EC 2.1.1.195). Catalysed by cobalt-precorrin-5B (C1)-methyltransferase: STA3757_24320.
(9) Cobalt-precorrin 6 => Cobalt-dihydro-precorrin 6. Cobalt-precorrin 6 + NADH + H+ <=> Cobalt-dihydro-precorrin 6 + NAD+ (R05812, EC 1.3.1.106). Catalysed by precorrin-6A/cobalt-precorrin-6A reductase: STA3757_24310.
(10) Cobalt-dihydro-precorrin 6 => Cobalt-precorrin 7. Cobalt-dihydro-precorrin 6 + S-Adenosyl-L-methionine <=> Cobalt-precorrin 7 + S-Adenosyl-L-homocysteine + CO2 (R07774, EC 2.1.1.196). Catalysed by precorrin-6B C5,15-methyltransferase / cobalt-precorrin-6B C5,C15-methyltransferase: STA3757_06360; cobalt-precorrin-6B (C15)-methyltransferase: STA3757_10130.
(11) Cobalt-precorrin 7 => Cobalt-precorrin 8. Cobalt-precorrin 7 + S-Adenosyl-L-methionine <=> Cobalt-precorrin 8 + S-Adenosyl-L-homocysteine (R07775, EC 2.1.1.289). Catalysed by precorrin-6B C5,15-methyltransferase / cobalt-precorrin-6B C5,C15-methyltransferase: STA3757_06360.
(12) Cobalt-precorrin 8 <=> Cobyrinate (R05814, EC 5.4.99.60). Catalysed by precorrin-8X/cobalt-precorrin-8 methylmutase: cobH (STA3757_06310), cbiC2 (STA3757_36000).
(13) Cobyrinate => Cob(II)yrinate a,c diamide. Cobyrinate + 2 L-Glutamine + 2 ATP + 2 H2O <=> Cob(II)yrinate a,c diamide + 2 L-Glutamate + 2 ADP + 2 Orthophosphate (R05815, EC 6.3.5.11). Catalysed by cobyrinic acid a,c-diamide synthase: cobB (STA3757_19300).

Reaction sequence 3 (genes listed for only part of it)
(1) Uroporphyrinogen III => Precorrin 2. Reaction R03194 (STA3757_09830, STA3757_38780), as in step 1 of reaction sequence 2.
(2) Precorrin 2 => Precorrin 3A. S-Adenosyl-L-methionine + Precorrin 2 <=> S-Adenosyl-L-homocysteine + Precorrin 3A + H+ (R03948, EC 2.1.1.130). Catalysed by precorrin-2/cobalt-factor-2 C20-methyltransferase: STA3757_06300.
(3) Precorrin 3A => Precorrin 3B. Reaction R05217. No gene is listed for this step.
(4) Precorrin 3B => Precorrin 4. S-Adenosyl-L-methionine + Precorrin 3B <=> S-Adenosyl-L-homocysteine + Precorrin 4 (R05180, EC 2.1.1.131). Catalysed by cobalt-precorrin 5A hydrolase / cobalt-factor III methyltransferase / precorrin-3B C17-methyltransferase: STA3757_36620.
(5) Precorrin 4 => Precorrin 5. S-Adenosyl-L-methionine + Precorrin 4 <=> S-Adenosyl-L-homocysteine + Precorrin 5 (R05181, EC 2.1.1.133). Catalysed by precorrin-4/cobalt-precorrin-4 C11-methyltransferase: STA3757_25620.
(6) Precorrin 5 => Precorrin 6X. Reaction R05219. No gene is listed for this step.
(7) Precorrin 6X => Precorrin 6Y. Precorrin 6Y + NADP+ <=> Precorrin 6X + NADPH + H+ (R05150, EC 1.3.1.54). Catalysed by precorrin-6A/cobalt-precorrin-6A reductase: STA3757_24310.
(8) Precorrin 6Y => Precorrin 8X. 2 S-Adenosyl-L-methionine + Precorrin 6Y <=> 2 S-Adenosyl-L-homocysteine + Precorrin 8X + CO2 (R05149, EC 2.1.1.132). Catalysed by precorrin-6B C5,15-methyltransferase / cobalt-precorrin-6B C5,C15-methyltransferase: STA3757_06360.
(9) Precorrin 8X <=> Hydrogenobyrinate (R05177, EC 5.4.99.61). Catalysed by precorrin-8X/cobalt-precorrin-8 methylmutase: cobH, cbiC2.
(10) Hydrogenobyrinate => Hydrogenobyrinate a,c diamide. Hydrogenobyrinate + 2 L-Glutamine + 2 ATP + 2 H2O <=> Hydrogenobyrinate a,c diamide + 2 Orthophosphate + 2 L-Glutamate + 2 ADP (R05224, EC 6.3.5.9). Catalysed by cobyrinic acid a,c-diamide synthase: cobB.
(11) Hydrogenobyrinate a,c diamide => Cob(II)yrinate a,c diamide. Hydrogenobyrinate a,c diamide + Cobalt ion + ATP + H2O <=> Cob(II)yrinate a,c diamide + Orthophosphate + ADP + H+ (R05227, EC 6.6.1.2). Catalysed by cobaltochelatase CobN: cobN (STA3757_22520).

Reaction sequence 4 (genes listed for only part of it)
(1) Cob(II)yrinate a,c diamide => Adenosyl cobyrinate a,c diamide. 2 ATP + 2 Cob(II)yrinate a,c diamide + [Reduced NADPH---hemoprotein reductase] <=> 2 Triphosphate + 2 Adenosyl cobyrinate a,c diamide + [Oxidized NADPH---hemoprotein reductase] (R12184, EC 2.5.1.17). Catalysed by cob(I)alamin adenosyltransferase: STA3757_00710.
(2) Adenosyl cobyrinate a,c diamide => Adenosyl cobyrinate hexaamide. Adenosyl cobyrinate a,c diamide + 4 L-Glutamine + 4 ATP + 4 H2O <=> Adenosyl cobyrinate hexaamide + 4 L-Glutamate + 4 Orthophosphate + 4 ADP (R05225, EC 6.3.5.10). Catalysed by adenosylcobyric acid synthase: STA3757_07030.
(3) Adenosyl cobyrinate hexaamide => Adenosyl cobinamide. ATP + Adenosyl cobyrinate hexaamide + (R)-1-Aminopropan-2-ol <=> ADP + Orthophosphate + Adenosyl cobinamide (R07302, EC 6.3.1.10). Catalysed by adenosylcobinamide-phosphate synthase: STA3757_41280.
(4) Adenosyl cobinamide => Adenosyl cobinamide phosphate. Adenosyl cobinamide + ATP <=> Adenosyl cobinamide phosphate + ADP (R05221, EC 2.7.1.156). Catalysed by adenosylcobinamide kinase / adenosylcobinamide-phosphate guanylyltransferase: STA3757_01730. Alternatively: Adenosyl cobinamide + GTP <=> Adenosyl cobinamide phosphate + GDP (R06558, EC 2.7.1.156). Catalysed by adenosylcobinamide kinase / adenosylcobinamide-phosphate guanylyltransferase: STA3757_01730.
Alternative to steps 3-4: Adenosyl cobyrinate hexaamide => Adenosyl cobinamide phosphate. Adenosyl cobyrinate hexaamide + D-1-Aminopropan-2-ol O-phosphate + ATP <=> Adenosyl cobinamide phosphate + ADP + Orthophosphate (R06529, EC 6.3.1.10). Catalysed by adenosylcobinamide-phosphate synthase: STA3757_41280.
(5) Adenosyl cobinamide phosphate => Adenosine-GDP-cobinamide. Adenosyl cobinamide phosphate + GTP <=> Adenosine-GDP-cobinamide + Diphosphate (R05222, EC 2.7.7.62). Catalysed by adenosylcobinamide kinase / adenosylcobinamide-phosphate guanylyltransferase: STA3757_01730.
(6) New starting compound: Dimethylbenzimidazole => N1-(5-Phospho-alpha-D-ribosyl)-5,6-dimethylbenzimidazole. Reaction R04148. No gene is listed for this step.
(7) N1-(5-Phospho-alpha-D-ribosyl)-5,6-dimethylbenzimidazole => alpha-Ribazole. Reaction R04594. No gene is listed for this step.
(8) Adenosine-GDP-cobinamide + alpha-Ribazole => Cobamide coenzyme. Cobamide coenzyme + GMP <=> Adenosine-GDP-cobinamide + alpha-Ribazole (R05223, EC 2.7.8.26). Catalysed by adenosylcobinamide-GDP ribazoletransferase: STA3757_38030.

Further reactions
Coproporphyrin III => Fe-coproporphyrin III. Fe-coproporphyrin III + 2 H+ <=> Coproporphyrin III + Fe2+ (R11329, EC 4.99.1.9). Catalysed by protoporphyrin/coproporphyrin ferrochelatase: STA3757_22010, STA3757_40790.
Cob(I)yrinate a,c diamide => Adenosyl cobyrinate a,c diamide. Cob(I)yrinate a,c diamide + ATP <=> Adenosyl cobyrinate a,c diamide + Triphosphate (R05220, EC 2.5.1.17). Catalysed by cob(I)alamin adenosyltransferase: STA3757_00710.
Uroporphyrinogen I => Coproporphyrinogen I. Uroporphyrinogen I <=> Coproporphyrinogen I + 4 CO2 (R04972, EC 4.1.1.37). Catalysed by uroporphyrinogen decarboxylase: STA3757_45230.
Protoporphyrin => Magnesium protoporphyrin. ATP + Protoporphyrin + Magnesium cation + H2O <=> ADP + Orthophosphate + Magnesium protoporphyrin + 2 H+ (R03877, EC 6.6.1.1). Catalysed by magnesium chelatase subunit H: STA3757_18090, STA3757_42640; magnesium chelatase subunit D: STA3757_08260; magnesium chelatase subunit I: chlI (STA3757_33520).
Magnesium protoporphyrin => Magnesium protoporphyrin monomethyl ester. S-Adenosyl-L-methionine + Magnesium protoporphyrin <=> S-Adenosyl-L-homocysteine + Magnesium protoporphyrin monomethyl ester (R04237, EC 2.1.1.11). Catalysed by magnesium-protoporphyrin O-methyltransferase: STA3757_21020.
Magnesium protoporphyrin monomethyl ester => 13(1)-Hydroxy-magnesium-protoporphyrin IX 13-monomethyl ester. Magnesium protoporphyrin monomethyl ester + NADPH + H+ + Oxygen <=> 13(1)-Hydroxy-magnesium-protoporphyrin IX 13-monomethyl ester + NADP+ + H2O (R06265, EC 1.14.13.81). Catalysed by magnesium-protoporphyrin IX monomethyl ester (oxidative) cyclase: STA3757_30850, STA3757_37100.
13(1)-Hydroxy-magnesium-protoporphyrin IX 13-monomethyl ester => 13(1)-Oxo-magnesium-protoporphyrin IX 13-monomethyl ester. 13(1)-Hydroxy-magnesium-protoporphyrin IX 13-monomethyl ester + NADPH + H+ + Oxygen <=> 13(1)-Oxo-magnesium-protoporphyrin IX 13-monomethyl ester + NADP+ + 2 H2O (R06266, EC 1.14.13.81). Catalysed by magnesium-protoporphyrin IX monomethyl ester (oxidative) cyclase: STA3757_30850, STA3757_37100.
13(1)-Oxo-magnesium-protoporphyrin IX 13-monomethyl ester => Divinylprotochlorophyllide. 13(1)-Oxo-magnesium-protoporphyrin IX 13-monomethyl ester + NADPH + H+ + Oxygen <=> Divinylprotochlorophyllide + NADP+ + 2 H2O (R06267, EC 1.14.13.81). Catalysed by magnesium-protoporphyrin IX monomethyl ester (oxidative) cyclase: STA3757_30850, STA3757_37100.
Protochlorophyllide => Chlorophyllide. Chlorophyllide + NADP+ <=> Protochlorophyllide + NADPH + H+ (R03845, EC 1.3.1.33). Catalysed by protochlorophyllide reductase: STA3757_02700.
Chlorophyllide => Chlorophyll a. Chlorophyllide + Phytyl diphosphate <=> Chlorophyll a + Diphosphate (R06284, EC 2.5.1.62). Catalysed by chlorophyll/bacteriochlorophyll a synthase: chlG (STA3757_15840).
Bacteriochlorophyllide b => Geranylgeranyl bacteriochlorophyllide b. Bacteriochlorophyllide b + Geranylgeranyl diphosphate <=> Geranylgeranyl bacteriochlorophyllide b + Diphosphate (R11517, EC 2.5.1.133). Catalysed by chlorophyll/bacteriochlorophyll a synthase: chlG.
Geranylgeranyl bacteriochlorophyllide b => Bacteriochlorophyll b. Geranylgeranyl bacteriochlorophyllide b + 3 NADPH + 3 H+ <=> Bacteriochlorophyll b + 3 NADP+ (R11518, EC 1.3.1.111). Catalysed by geranylgeranyl diphosphate/geranylgeranyl-bacteriochlorophyllide a reductase: chlP (STA3757_13410).
Bacteriochlorophyllide a => Geranylgeranyl bacteriochlorophyllide a. Geranylgeranyl diphosphate + Bacteriochlorophyllide a <=> Geranylgeranyl bacteriochlorophyllide a + Diphosphate (R11514, EC 2.5.1.133). Catalysed by chlorophyll/bacteriochlorophyll a synthase: chlG.
Geranylgeranyl bacteriochlorophyllide a => Bacteriochlorophyll a. Bacteriochlorophyll a + 3 NADP+ <=> Geranylgeranyl bacteriochlorophyllide a + 3 NADPH + 3 H+ (R11226, EC 1.3.1.111). Catalysed by geranylgeranyl diphosphate/geranylgeranyl-bacteriochlorophyllide a reductase: chlP.
Chlorophyllide b => Chlorophyll b. Chlorophyllide b + Phytyl diphosphate <=> Chlorophyll b + Diphosphate (R09067, EC 2.5.1.62). Catalysed by chlorophyll/bacteriochlorophyll a synthase: chlG.
Protochlorophyllide => Chlorophyllide. Chlorophyllide + Oxidized ferredoxin + 2 ADP + 2 Orthophosphate <=> Protochlorophyllide + Reduced ferredoxin + 2 ATP + 2 H2O (R06282, EC 1.3.7.7). Catalysed by light-independent protochlorophyllide reductase subunit L: chlL (STA3757_02670); light-independent protochlorophyllide reductase subunit N: STA3757_02650; light-independent protochlorophyllide reductase subunit B: STA3757_43650.
Divinylprotochlorophyllide => Divinyl chlorophyllide a. Divinyl chlorophyllide a + NADP+ <=> Divinylprotochlorophyllide + NADPH + H+ (R06286, EC 1.3.1.33). Catalysed by protochlorophyllide reductase: STA3757_02700.
Divinylprotochlorophyllide => Protochlorophyllide. Protochlorophyllide + 2 Oxidized ferredoxin <=> Divinylprotochlorophyllide + 2 Reduced ferredoxin + 2 H+ (R11519, EC 1.3.7.13). Catalysed by 3,8-divinyl protochlorophyllide a 8-vinyl-reductase (ferredoxin): STA3757_21750.
Fe2+ => Fe3+. Oxygen + 4 Fe2+ + 4 H+ <=> 4 Fe3+ + 2 H2O (R00078, EC 1.16.3.1). Catalysed by bacterioferritin: STA3757_38600.
Biliverdin => Bilirubin. Bilirubin + NAD+ <=> Biliverdin + NADH + H+ (R02391, EC 1.3.1.24). Catalysed by biliverdin reductase: STA3757_01550.
Biliverdin => Bilirubin. Bilirubin + NADP+ <=> Biliverdin + NADPH + H+ (R02393, EC 1.3.1.24). Catalysed by biliverdin reductase: STA3757_01550.
Biliverdin => (3Z)-Phycocyanobilin. Biliverdin + 4 Reduced ferredoxin <=> (3Z)-Phycocyanobilin + 4 Oxidized ferredoxin (R05817, EC 1.3.7.5). Catalysed by phycocyanobilin:ferredoxin oxidoreductase: pcyA (STA3757_20420), STA3757_39780.
Biliverdin => 15,16-Dihydrobiliverdin. Biliverdin + Reduced ferredoxin <=> 15,16-Dihydrobiliverdin + Oxidized ferredoxin (R05818, EC 1.3.7.2). Catalysed by 15,16-dihydrobiliverdin:ferredoxin oxidoreductase: STA3757_01140.
15,16-Dihydrobiliverdin => (3Z)-Phycoerythrobilin. 15,16-Dihydrobiliverdin + Reduced ferredoxin <=> (3Z)-Phycoerythrobilin + Oxidized ferredoxin (R05819, EC 1.3.7.3). Catalysed by phycoerythrobilin:ferredoxin oxidoreductase: STA3757_01130.
Heme => Heme O. Heme + H2O + trans,trans-Farnesyl diphosphate <=> Heme O + Diphosphate (R07411, EC 2.5.1.141). Catalysed by heme o synthase: ctaB (STA3757_33310).
Heme O => Heme A. Heme O + H2O + 2 Acceptor <=> Heme A + 2 Reduced acceptor (R07412, EC 1.17.99.9). Catalysed by heme a synthase: STA3757_33320.
Heme => Biliverdin + Fe2+. Heme + 6 Reduced ferredoxin + 3 Oxygen + 6 H+ <=> Biliverdin + Fe2+ + CO + 6 Oxidized ferredoxin + 3 H2O (R11579, EC 1.14.15.20). Catalysed by heme oxygenase (biliverdin-producing, ferredoxin): STA3757_16950, STA3757_27750.
Cob(I)alamin => Cobamide coenzyme. ATP + Cob(I)alamin <=> Triphosphate + Cobamide coenzyme (R01492, EC 2.5.1.17). Catalysed by cob(I)alamin adenosyltransferase: STA3757_00710.
Cobinamide => Adenosyl cobinamide. ATP + Cobinamide <=> Triphosphate + Adenosyl cobinamide (R07268, EC 2.5.1.17). Catalysed by cob(I)alamin adenosyltransferase: STA3757_00710.

Compounds on the reference map, across all species
L-Glutamate; Heme; Glycine; L-Threonine; Cobamide coenzyme; 5-Aminolevulinate; Bilirubin; Biliverdin; Cytochrome c; Cob(II)alamin; Siroheme; Cob(I)alamin; Porphobilinogen; Aquacob(III)alamin; Hydroxymethylbilane; Uroporphyrinogen III; Protoporphyrinogen IX; Hemoglobin; Chlorophyllide; Protoporphyrin; Precorrin 2; Uroporphyrin III; 4,5-Dioxopentanoate; Cyanocobalamin; Protochlorophyllide; L-Glutamyl-tRNA(Glu); Transferrin[Fe(II)]2; Dimethylbenzimidazole; Transferrin[Fe(III)]2; (R)-1-Aminopropan-2-ol; Coproporphyrinogen III; Aminoimidazole ribotide; Magnesium protoporphyrin; (S)-4-Amino-5-oxopentanoate; D-1-Aminopropan-2-ol O-phosphate; Magnesium protoporphyrin monomethyl ester; N1-(5-Phospho-alpha-D-ribosyl)-5,6-dimethylbenzimidazole; Chlorophyll a; Chlorophyll b; Uroporphyrinogen I; Uroporphyrin I; Coproporphyrinogen I; Coproporphyrin I; Coproporphyrin III; Precorrin 3A; Cobyrinate; Cobinamide; alpha-Ribazole; Coenzyme F430; Sirohydrochlorin; Apoferritin; Apotransferrin; Oxyhemoglobin; Myoglobin; Cytochrome a; Catalase; Peroxidase; (3Z)-Phycocyanobilin; Bilirubin beta-diglucuronide; L-Urobilinogen; I-Urobilinogen; D-Urobilinogen; L-Urobilin; Urobilin; D-Urobilin; Pheophytin a; Bacteriopheophytin; (3Z)-Phycoerythrobilin; (3Z)-Phytochromobilin; Precorrin 6Y; Precorrin 6X; Hydrogenobyrinate; Precorrin 3B; Precorrin 4; Precorrin 8X; Precorrin 5; Hydrogenobyrinate a,c diamide; Cob(II)yrinate a,c diamide; Cob(I)yrinate a,c diamide; Adenosyl cobyrinate a,c diamide; Adenosyl cobyrinate hexaamide; Adenosyl cobinamide; Adenosyl cobinamide phosphate; Adenosine-GDP-cobinamide; Bacteriochlorophyll a; Bacteriochlorophyll b; Cobalt-sirohydrochlorin; Cobalt-precorrin 4; Cobalt-precorrin 6; Cobalt-dihydro-precorrin 6; Cobalt-precorrin 8; 15,16-Dihydrobiliverdin; 13(1)-Hydroxy-magnesium-protoporphyrin IX 13-monomethyl ester; 13(1)-Oxo-magnesium-protoporphyrin IX 13-monomethyl ester; Divinylprotochlorophyllide; Divinyl chlorophyllide a; Divinylchlorophyll a; Zn-Bacteriochlorophyll a; L-Threonine O-3-phosphate; Fe2+; Fe3+; Heme A; Heme O; Cobalt-precorrin 5A; Cobalt-precorrin 5B; Cobalt-precorrin 7; 7(1)-Hydroxychlorophyllide a; Chlorophyllide b; Cobalt-factor III; Pheophorbide a; Red chlorophyll catabolite; Pyropheophorbide a; Primary fluorescent chlorophyll catabolite; 7(1)-Hydroxychlorophyll a; 3-Vinylbacteriochlorophyllide a; 3-Hydroxyethylbacteriochlorophyllide a; 3-Hydroxyethylchlorophyllide a; Bacteriochlorophyllide a; Bacteriochlorophyllide b; 8-Ethyl-12-methyl-3-vinylbacteriochlorophyllide d; Bacteriochlorophyllide d; Bacteriochlorophyllide c; Bacteriochlorophyll d; Bacteriochlorophyll c; Ferritin; 5-Oxo-delta-bilirubin; Geranylgeranyl bacteriochlorophyllide a; Fe-coproporphyrin III; 8,12-Diethyl-3-vinylbacteriochlorophyllide d; 12-Ethyl-8-propyl-3-vinylbacteriochlorophyllide d; 12-Ethyl-8-isobutyl-3-vinylbacteriochlorophyllide d; 8-Ethyl-12-methylbacteriochlorophyllide d; 8,12-Diethylbacteriochlorophyllide d; 12-Ethyl-8-propylbacteriochlorophyllide d; 12-Ethyl-8-isobutylbacteriochlorophyllide d; Geranylgeranyl bacteriochlorophyllide b; Nickel-sirohydrochlorin; Nickel-sirohydrochlorin a,c-diamide; 15,17(3)-Seco-F430-17(3)-acid; Bacteriochlorophyllide e; Biliverdin-IX-delta; Biliverdin-IX-beta; 5-Hydroxybenzimidazole; 12,18-Didecarboxysiroheme; Dihydro-heme d1; Heme d1; 5-Methoxybenzimidazole; 5-Methoxy-6-methylbenzimidazole

Name of this pathway: Porphyrin metabolism - Stanieria sp. NIES-3757
KEGG pathway stan00860
Class: Metabolism > Metabolism of cofactors and vitamins

Porphyrins are a group of chemical compounds with the backbone ring structure consisting of four linked pyrrole units. Metal complexes of porphyrins, as well as those of corrinoids with the one-carbon shorter ring structure, play important biological roles. They include iron-containing heme, magnesium-containing chlorophyll, nickel-containing coenzyme F430 and cobalt-containing cobamide (such as vitamin B12 coenzyme) as shown in this map.

Modules complete in this genome
Heme biosynthesis, plants and bacteria, glutamate => heme (M00121)

Related pathways
Purine metabolism; Alanine, aspartate and glutamate metabolism; Glycine, serine and threonine metabolism; Riboflavin metabolism
